AMP biosynthesis via salvage pathway in Actinoplanes awajinensis subsp. mycoplanecinus

Class: Purine metabolism. Proteins placed by automatic annotation (unreviewed entries).

Sub-pathway: AMP from ADP
Step 1 of 1: adenylate kinase (EC 2.7.4.3). Genes: adk (ADL15_07300, A0A0X3V6N7), adk (ADL15_25340, A0A117MQH4)
  AMP + ATP = 2 ADP [RHEA:12973]

Sub-pathway: AMP from adenine
Step 1 of 1: adenine phosphoribosyltransferase (EC 2.4.2.7). Genes: apt (ADL15_36145, A0A101JHY6)
  AMP + diphosphate = 5-phospho-alpha-D-ribose 1-diphosphate + adenine [RHEA:16609]
